# Mismatch repair - Vitreoscilla stercoraria
KEGG pathway vst03430
Organism: Vitreoscilla stercoraria (Prokaryotes > Bacteria > Betaproteobacteria > Vitreoscilla)
Genes are placed on KEGG's reference pathway by orthology. The organism may not use every step.
Class: Genetic Information Processing > Replication and repair

DNA mismatch repair (MMR) is a highly conserved biological pathway that plays a key role in maintaining genomic stability. MMR corrects DNA mismatches generated during DNA replication, thereby preventing mutations from becoming permanent in dividing cells. MMR also suppresses homologous recombination and was recently shown to play a role in DNA damage signaling. Defects in MMR are associated with genome-wide instability, predisposition to certain types of cancer including HNPCC, resistance to certain chemotherapeutic agents, and abnormalities in meiosis and sterility in mammalian systems. The Escherichia coli MMR pathway has been extensively studied and is well characterized. In E. coli, the mismatch-activated MutS-MutL-ATP complex licenses MutH to incise the nearest unmethylated GATC sequence. UvrD and an exonuclease generate a gap. This gap is filled by pol III and DNA ligase. The GATC sites are then methylated by Dam. Several human MMR proteins have been identified based on their homology to E. coli MMR proteins. These include human homologs of MutS and MutL. Although E. coli MutS and MutL proteins are homodimers, human MutS and MutL homologs are heterodimers. The role of hemimethylated dGATC sites as a signal for strand discrimination is not conserved from E. coli to human. Human MMR is presumed to be nick-directed in vivo, and is thought to discriminate daughter and template strands using a strand-specific nick.

## Genes
  mutS (LVJ81_12410): DNA mismatch repair protein MutS [K03555]
  mutL (LVJ81_09120): DNA mismatch repair endonuclease MutL [K03572]
  LVJ81_12635: UvrD-helicase domain-containing protein [K03657; EC 5.6.2.4]
  xseA (LVJ81_05895): exodeoxyribonuclease VII large subunit [K03601; EC 3.1.11.6]
  LVJ81_00035: exodeoxyribonuclease VII small subunit [K03602; EC 3.1.11.6]
  recJ (LVJ81_11915): single-stranded-DNA-specific exonuclease RecJ [K07462; EC 3.1.-.-]
  ssb (LVJ81_03035): single-stranded DNA-binding protein [K03111]
  dnaE (LVJ81_12160): DNA polymerase III subunit alpha [K02337; EC 2.7.7.7]
  dnaN (LVJ81_02425): DNA polymerase III subunit beta [K02338; EC 2.7.7.7]
  dnaX (LVJ81_08390): DNA polymerase III subunit gamma/tau [K02343; EC 2.7.7.7]
  holA (LVJ81_08655): DNA polymerase III subunit delta [K02340; EC 2.7.7.7]
  holB (LVJ81_01825): DNA polymerase III subunit delta' [K02341; EC 2.7.7.7]
  dnaQ (LVJ81_02085): DNA polymerase III subunit epsilon [K02342; EC 2.7.7.7]
  LVJ81_10275: DNA polymerase III subunit epsilon [K02342; EC 2.7.7.7]
  ligA (LVJ81_00480): NAD-dependent DNA ligase LigA [K01972; EC 6.5.1.2]
